FAD biosynthesis in Bradymonas sediminis

Class: Cofactor biosynthesis. Proteins placed by automatic annotation (unreviewed entries).

Sub-pathway: FAD from FMN
Step 1 of 1: FAD synthase (EC 2.7.7.2); riboflavin kinase (EC 2.7.1.26). Genes: DN745_10725 (A0A2Z4FM80)
  FMN + ATP + H(+) = FAD + diphosphate [RHEA:17237]
  riboflavin + ATP = FMN + ADP + H(+) [RHEA:14357]
